# Chromatin organisation > histone modifications > histone lysine methylation/demethylation > PRC2 histone methylation complex > associated protein factors > PWO histone H3 methylation reader

Organism: Arabidopsis thaliana
Source: MapMan bin assignment (Mercator4 X4, Ensembl Plants 39)

Genes assigned to this bin (3):
- AT3G21295 (Tudor/PWWP/MBT superfamily protein)
- AT3G03140 (Tudor/PWWP/MBT superfamily protein)
- AT1G51745 (Tudor/PWWP/MBT superfamily protein)

Identifier: 12.3.3.1.2.5
Parent bin: Chromatin organisation > histone modifications > histone lysine methylation/demethylation > PRC2 histone methylation complex > associated protein factors
